Protein modification > phosphorylation > TKL protein kinase superfamily > protein kinase (LRR-I)
Physcomitrium patens, MapMan bin assignment (PLAZA 5.0)

Identifier: 18.4.1.1
Parent bin: Protein modification > phosphorylation > TKL protein kinase superfamily

Genes assigned to this bin (7):
LOC112281331, LOC112281880, LOC112282008, LOC112282000, LOC112277052, LOC112281419, LOC112279273
